A KEGG organism pathway
Organism: Pangasianodon hypophthalmus (striped catfish) (Eukaryotes > Animals > Fishes > Siluriformes)
Projected from a reference pathway through KEGG orthologs, so not all of it need apply to this organism.

## Reactions
  (Glc)3 (GlcNAc)2 (Man)9 (PP-Dol)1 + Protein asparagine => Dolichyl diphosphate + (Glc)3 (GlcNAc)2 (Man)9 (Asn)1. Protein asparagine + G00008 <=> Dolichyl diphosphate + G00009 (R05976, EC 2.4.99.18). Catalysed by dolichyl-diphosphooligosaccharide---protein glycosyltransferase subunit 4: ost4 (113532305); dolichyl-diphosphooligosaccharide---protein glycosyltransferase: stt3b (113526743), stt3a (113544852); dolichyl-diphosphooligosaccharide---protein glycosyltransferase subunit 1 (ribophorin I): rpn1 (113539595); dolichyl-diphosphooligosaccharide---protein glycosyltransferase subunit 2 (ribophorin II): rpn2 (113538000); dolichyl-diphosphooligosaccharide---protein glycosyltransferase subunit DAD1/OST2: 113530713; dolichyl-diphosphooligosaccharide---protein glycosyltransferase subunit DDOST/WBP1: ddost (113530274); dolichyl-diphosphooligosaccharide---protein glycosyltransferase subunit MAGT1/TUSC3: magt1 (113542935), tusc3 (113547361); oligosaccharyltransferase complex subunit OSTC: ostc (113539801); transmembrane protein 258: tmem258 (113529809); dolichyl-diphosphooligosaccharide--protein glycosyltransferase subunit KCP2: krtcap2 (113545446).
  (GlcNAc)2 (Man)9 (Asn)1 => (GlcNAc)2 (Man)8 (Asn)1. H2O + G00011 <=> D-Mannose + G10694 (R06722, EC 3.2.1.209). Catalysed by endoplasmic reticulum Man9GlcNAc2 1,2-alpha-mannosidase: man1b1a (113535490), man1b1b (113536854).
  (GlcNAc)2 (Man)8 (Asn)1 => (GlcNAc)2 (Man)5 (Asn)1. G10694 + 3 H2O <=> G00012 + 3 D-Mannose (R12479, EC 3.2.1.113). Catalysed by mannosyl-oligosaccharide alpha-1,2-mannosidase: man1a2 (113525570), man1a1 (113531863), 113532696.
  (GlcNAc)2 (Man)5 (Asn)1 => (GlcNAc)3 (Man)5 (Asn)1. UDP-N-acetyl-D-glucosamine + G00012 <=> UDP + G00013 (R05983, EC 2.4.1.101). Catalysed by alpha-1,3-mannosyl-glycoprotein beta-1,2-N-acetylglucosaminyltransferase: mgat1a (113539383), mgat1b (113543793).
  (GlcNAc)3 (Man)5 (Asn)1 => (GlcNAc)3 (Man)3 (Asn)1. G00013 + 2 H2O <=> G00014 + 2 alpha-D-Mannose (R05984, EC 3.2.1.114). Catalysed by alpha-mannosidase II: man2a2 (113529699).
  (GlcNAc)3 (Man)3 (Asn)1 => (GlcNAc)4 (Man)3 (Asn)1. UDP-N-acetyl-D-glucosamine + G00014 <=> UDP + G00015 (R05985, EC 2.4.1.143). Catalysed by alpha-1,6-mannosyl-glycoprotein beta-1,2-N-acetylglucosaminyltransferase: mgat2 (113532157).
  (GlcNAc)4 (Man)3 (Asn)1 => Core fucose. GDP-L-fucose + G00015 <=> GDP + Core fucose (R05988, EC 2.4.1.68). Catalysed by glycoprotein 6-alpha-L-fucosyltransferase: fut8b (113532345), fut8a (113533941).
  Core fucose => (Gal)2 (GlcNAc)4 (LFuc)1 (Man)3 (Asn)1. 2 UDP-D-galactose + Core fucose <=> 2 UDP + G00017 (R05989, EC 2.4.1.38). Catalysed by beta-1,4-galactosyltransferase 1: b4galt1l (113540104); beta-1,4-galactosyltransferase 2: b4galt2 (113540513); beta-1,4-galactosyltransferase 3: b4galt3 (113530669).
  (GlcNAc)3 (Man)3 (Asn)1 => (GlcNAc)3 (LFuc)1 (Man)3 (Asn)1. GDP-L-fucose + G00014 <=> GDP + G10770 (R09319, EC 2.4.1.68). Catalysed by glycoprotein 6-alpha-L-fucosyltransferase: fut8b, fut8a.
  (Gal)1 (GlcNAc)3 (LFuc)1 (Man)3 (Asn)1 => (Gal)1 (GlcNAc)2 (LFuc)1 (Man)3 (Asn)1. G13057 + H2O <=> N-Acetyl-D-glucosamine + G13058 (R09323, EC 3.2.1.52). Catalysed by hexosaminidase: hexd (113527127), zgc:113333 (113528328).
  UDP-N-acetyl-D-glucosamine + N-Acetyl-D-glucosaminyldiphosphodolichol <=> UDP + N,N'-Chitobiosyldiphosphodolichol (R05970, EC 2.4.1.141). Catalysed by beta-1,4-N-acetylglucosaminyltransferase: zgc:92907 (113529256), alg13 (113543003); beta-1,4-N-acetylglucosaminyltransferase: alg14 (113533723).
  GDP-D-mannose + N,N'-Chitobiosyldiphosphodolichol <=> GDP + G00003 (R05972, EC 2.4.1.142). Catalysed by beta-1,4-mannosyltransferase: alg1 (113546898).
  GDP-D-mannose + G00003 <=> GDP + G00004 (R05973, EC 2.4.1.132). Catalysed by alpha-1,3/alpha-1,6-mannosyltransferase: alg2 (113532962).
  UDP-N-acetyl-D-glucosamine + G00015 <=> UDP + G00020 (R05987, EC 2.4.1.145). Catalysed by alpha-1,3-mannosylglycoprotein beta-1,4-N-acetylglucosaminyltransferase A/B: mgat4a (113525999), zgc:154054 (113542722), mgat4b (113542889).
  G00005 + GDP-D-mannose <=> G10526 + GDP (R06127, EC 2.4.1.131). Catalysed by alpha-1,2-mannosyltransferase: alg11 (113537757).
  G10526 + GDP-D-mannose <=> G00006 + GDP (R06128, EC 2.4.1.131). Catalysed by alpha-1,2-mannosyltransferase: alg11.
  GDP-D-mannose + G00004 <=> GDP + G00005 (R06238, EC 2.4.1.257). Catalysed by alpha-1,3/alpha-1,6-mannosyltransferase: alg2.
  Dolichyl phosphate D-mannose + G00006 <=> Dolichyl phosphate + G10595 (R06258, EC 2.4.1.258). Catalysed by alpha-1,3-mannosyltransferase: alg3 (113533332).
  Dolichyl phosphate D-mannose + G10596 <=> Dolichyl phosphate + G10597 (R06260, EC 2.4.1.260). Catalysed by alpha-1,6-mannosyltransferase: alg12 (113532285).
  Dolichyl phosphate D-mannose + G10597 <=> Dolichyl phosphate + G00007 (R06261, EC 2.4.1.261). Catalysed by alpha-1,2-mannosyltransferase: alg9 (113531563).

## Interactions and regulation (reference wiring, genes placed by orthology)
  man1b1a/man1b1b is linked to man1a2/man1a1/113532696 [MAN1A_C] (relation type not given).
  man1a2/man1a1/113532696 [MAN1A_C] is linked to mgat1a/mgat1b (relation type not given).
  mgat1a/mgat1b is linked to man2a2 (relation type not given).
  man2a2 is linked to mgat2 (relation type not given).

## Other genes on the map
  st3gal3a (113526502): CMP-N-acetylneuraminate-beta-1,4-galactoside alpha-2,3-sialyltransferase isoform X1 [K00781; EC 2.4.3.6]
  st3gal3b (113546447): CMP-N-acetylneuraminate-beta-1,4-galactoside alpha-2,3-sialyltransferase-like isoform X1 [K00781; EC 2.4.3.6]
  b4galnt4a (113529844): N-acetyl-beta-glucosaminyl-glycoprotein 4-beta-N-acetylgalactosaminyltransferase 1 [K09657; EC 2.4.1.244]
  b4galnt4b (113540814): N-acetyl-beta-glucosaminyl-glycoprotein 4-beta-N-acetylgalactosaminyltransferase 1-like isoform X1 [K09657; EC 2.4.1.244]
  hexa (113530009): beta-hexosaminidase subunit alpha-like [K12373; EC 3.2.1.52]
  hexb (113531258): beta-hexosaminidase subunit beta [K12373; EC 3.2.1.52]
  mgat4c (113534472): alpha-1,3-mannosyl-glycoprotein 4-beta-N-acetylglucosaminyltransferase C [K13748; EC 2.4.1.201, 2.4.1.145]
  zgc:101663 (113545614): alpha-1,3-mannosyl-glycoprotein 4-beta-N-acetylglucosaminyltransferase C-like [K13748; EC 2.4.1.201, 2.4.1.145]

This pathway is Various types of N-glycan biosynthesis - Pangasianodon hypophthalmus (striped catfish).
KEGG pathway phyp00513
Class: Metabolism > Glycan biosynthesis and metabolism

## Modules complete in this genome
  N-glycosylation by oligosaccharyltransferase (M00072)
